# DNA damage response > nucleotide excision repair (NER) > multi-functional TFIIh complex > core module > subunit TFB2

Organism: Sequoiadendron giganteum
Source: MapMan bin assignment (PLAZA 5.0)

Genes assigned to this bin (5):
SEGI_14594, SEGI_32979, SEGI_19813, SEGI_34698, SEGI_13032

Identifier: 14.6.3.2.5
Parent bin: DNA damage response > nucleotide excision repair (NER) > multi-functional TFIIh complex > core module
